MapMan bin: Protein modification > phosphorylation > TKL protein kinase superfamily > protein kinase (Crinkly-like)
Species: Gossypium hirsutum
Database: MapMan bin assignment (PLAZA 5.0)
Identifier: 18.4.1.26
Parent bin: Protein modification > phosphorylation > TKL protein kinase superfamily

Genes assigned to this bin (17):
- Gohir.A05G252000
- Gohir.A05G272400
- Gohir.A05G297200
- Gohir.A06G163300
- Gohir.A08G002400
- Gohir.A09G150000
- Gohir.A10G137500
- Gohir.A10G236500
- Gohir.A13G015200
- Gohir.D05G253800
- Gohir.D05G274600
- Gohir.D05G297100
- Gohir.D06G168900
- Gohir.D08G013100
- Gohir.D09G145900
- Gohir.D10G248300
- Gohir.D13G016400
